Organism: Homo sapiens
Evidence: text mining, prediction, high-throughput screens or automatic expansion of pathway diagrams; not curated as such by hand

Text-mined or predicted regulation:
- CDK2 (Cyclin-dependent kinase 2) acts on [this gene product] [NetworKIN; PMID 17570479]
- CSNK2A2 (Casein kinase II subunit alpha') acts on [this gene product] [NetworKIN; PMID 17570479]
- EGF (Pro-epidermal growth factor) acts on [this gene product] [BEL-Large-Corpus; PMID 17081983]
- GSK3B (Glycogen synthase kinase-3 beta) acts on [this gene product] [NetworKIN; PMID 17570479]
- Transcription factors without a cited paper, each regulates transcription of [this gene product]: E2F4 [ARACNe-GTEx, PAZAR, DoRothEA confidence D]; EGR1, ETS1 [PAZAR, DoRothEA confidence D]; ELF1, GABPA [ENCODE-proximal]; NR2C2, SREBF2 [ReMap, DoRothEA confidence D]
- Phosphorylation at Thr392 by CDK2 [KEA; PMID 17570479]; GSK3B [KEA; PMID 17570479]
- Phosphorylation at Thr466 by EGF [BEL-Large-Corpus; PMID 17081983]
- Phosphorylation at Ser596 by CSNK2A2 [KEA; PMID 17570479]

Target: SART1
Identifier: O43290
Protein name: U4/U6.U5 tri-snRNP-associated protein 1